MapMan bin: RNA biosynthesis > RNA polymerase II-dependent transcription > RNA polymerase-II assembly and nuclear import > nuclear import factor (GPN1/QQT2)
Species: Brassica oleracea
Database: MapMan bin assignment (PLAZA 5.0)
Identifier: 15.3.1.3
Parent bin: RNA biosynthesis > RNA polymerase II-dependent transcription > RNA polymerase-II assembly and nuclear import

Genes assigned to this bin (1):
- BolC1t01536H
